L-serine biosynthesis in Acinetobacter rudis CIP 110305

Class: Amino-acid biosynthesis. Proteins placed by automatic annotation (unreviewed entries).

Sub-pathway: L-serine from 3-phospho-D-glycerate
Step 1 of 3: phosphoglycerate dehydrogenase (EC 1.1.1.95); 2-oxoglutarate reductase (EC 1.1.1.399). Genes: F945_03334 (S3MR21)
  (2R)-3-phosphoglycerate + NAD(+) = 3-phosphooxypyruvate + NADH + H(+) [RHEA:12641]
  (R)-2-hydroxyglutarate + NAD(+) = 2-oxoglutarate + NADH + H(+) [RHEA:49612]
Step 2 of 3: phosphoserine transaminase (EC 2.6.1.52). Genes: serC (F945_02536, S3MVF7)
  O-phospho-L-serine + 2-oxoglutarate = 3-phosphooxypyruvate + L-glutamate [RHEA:14329]
  4-(phosphooxy)-L-threonine + 2-oxoglutarate = (R)-3-hydroxy-2-oxo-4-phosphooxybutanoate + L-glutamate [RHEA:16573]
Step 3 of 3: phosphoserine phosphatase (EC 3.1.3.3). Genes: F945_00110 (S3NNV1)
  O-phospho-D-serine + H2O = D-serine + phosphate [RHEA:24873]
  O-phospho-L-serine + H2O = L-serine + phosphate [RHEA:21208]
